Heme biosynthesis in Georgenia faecalis ZLJ0423

Genome GCF_003710105.1 (Actinomycetota); 10 of 14 orthologous groups present.

- GlnS, Glutamyl-tRNA synthetase (COG0008; EC 6.1.1.17): EBO36_RS04275 (WP_122823521.1, 515 aa)
  tRNA(Glu) + L-glutamate + ATP = L-glutamyl-tRNA(Glu) + AMP + diphosphate
- HemA, Glutamyl-tRNA reductase (COG0373; EC 1.2.1.70): EBO36_RS12690 (WP_244925286.1, 452 aa)
  (S)-4-amino-5-oxopentanoate + tRNA(Glu) + NADP(+) = L-glutamyl-tRNA(Glu) + NADPH + H(+)
- HemL, Glutamate-1-semialdehyde aminotransferase (COG0001; EC 5.4.3.8): EBO36_RS12660 (WP_122824946.1, 438 aa)
  (S)-4-amino-5-oxopentanoate = 5-aminolevulinate
- HemB, Delta-aminolevulinic acid dehydratase (porphobilinogen synthase) (COG0113; EC 4.2.1.24): EBO36_RS12665 (WP_122824947.1, 327 aa)
  2 5-aminolevulinate = porphobilinogen + 2 H2O + H(+)
- HemC, Porphobilinogen deaminase (COG0181; EC 2.5.1.61): EBO36_RS12675 (WP_280525420.1, 332 aa)
  4 porphobilinogen + H2O = hydroxymethylbilane + 4 NH4(+)
- HemD, Uroporphyrinogen-III synthase (COG1587; EC 4.2.1.75): EBO36_RS12670 (WP_122824948.1, 245 aa)
  hydroxymethylbilane = uroporphyrinogen III + H2O
- HemE, Uroporphyrinogen-III decarboxylase (COG0407; EC 4.1.1.37): EBO36_RS12685 (WP_244925285.1, 348 aa)
  uroporphyrinogen III + 4 H(+) = coproporphyrinogen III + 4 CO2
- HemN, Coproporphyrinogen III oxidase, SAM-dependent (COG0635; EC 1.3.98.3): EBO36_RS05160 (WP_122823667.1, 414 aa)
  coproporphyrinogen III + 2 S-adenosyl-L-methionine = protoporphyrinogen IX + 2 5'-deoxyadenosine + 2 L-methionine + 2 CO2
- HemY, Protoporphyrinogen IX oxidase (COG1232; EC 1.3.3.4): EBO36_RS12680 (WP_280525421.1, 451 aa)
  protoporphyrinogen IX + 3 O2 = protoporphyrin IX + 3 H2O2
- HemH, Protoheme ferro-lyase (ferrochelatase) (COG0276; EC 4.99.1.1): EBO36_RS12695 (WP_122824952.1, 370 aa)
Not found in this genome: HemF (COG0408), FldA (COG0716), HemJ (COG1981), CysG2 (COG1648)
